Sulfate assimilation in Oppiella nova

Class: Sulfur metabolism. Proteins placed by automatic annotation (unreviewed entries).

Member: sulfate adenylyltransferase (EC 2.7.7.4). Genes: ONB1V03_LOCUS1038 (A0A7R9LCK7)
  sulfate + ATP + H(+) = adenosine 5'-phosphosulfate + diphosphate [RHEA:18133]
